Ligand: ENSOARG00020003885
Organism: Ovis aries

Receptors in cell-cell communication lists:
ADIPOR1: listed by ConnectomeDB2025; inferred from the human pair; PMID 21836066